One subsystem of EMBL GEMs Mycobacterium sinense 852014 51077 SCH5608930 a, a genome-scale metabolic model of Mycobacterium sinense 852014 51077 SCH5608930 a: 27 reactions and 13 genes.
The model file names no subsystems; reactions are grouped by the subsystem or pathway that their identifiers have in BiGG, VMH, KEGG or MetaCyc, so a group may be only a fragment of its pathway.

reaction | equation | compartment | EC | gene rule | PMID
Acetoacetate transport via proton symport | Acetoacetate [extracellular space] + H+ [extracellular space] <-> Acetoacetate [cytosol] + H+ [cytosol] | several | - | WP_064854781.1 | -
Acetaldehyde reversible transport | Acetaldehyde [extracellular space] <-> Acetaldehyde [cytosol] | several | - | none (spontaneous) | -
N-acetylneuraminate proton symport | N-Acetylneuraminate [extracellular space] + H+ [extracellular space] -> N-Acetylneuraminate [cytosol] + H+ [cytosol] | several | - | WP_064853433.1 | -
Acetate reversible transport via proton symport | Acetate [extracellular space] + H+ [extracellular space] <-> Acetate [cytosol] + H+ [cytosol] | several | - | - | -
ARGtiDF | L-Arginine [extracellular space] <-> L-Arginine [cytosol] | several | - | WP_064854826.1 | -
Butyrate transport via proton symport, reversible | Butyrate (n-C4:0) [extracellular space] + H+ [extracellular space] <-> Butyrate (n-C4:0) [cytosol] + H+ [cytosol] | several | - | WP_064854781.1 | -
CAATPS | ATP [cytosol] + 2 Calcium [cytosol] + H2O [cytosol] -> ADP [cytosol] + Phosphate [cytosol] + 2 Calcium [extracellular space] + H+ [extracellular space] | several | - | WP_064853872.1 | -
CO2 transporter via diffusion | CO2 [extracellular space] <-> CO2 [cytosol] | several | - | none (spontaneous) | -
Cytidine transport in via sodium symport | Cytidine [extracellular space] + Sodium [extracellular space] -> Cytidine [cytosol] + Sodium [cytosol] | several | - | - | -
D lactate transport via proton symport | H+ [extracellular space] + D-Lactate [extracellular space] <-> H+ [cytosol] + D-Lactate [cytosol] | several | - | - | -
Glyceraldehyde facilitated diffusion | D-Glyceraldehyde [extracellular space] <-> D-Glyceraldehyde [cytosol] | several | - | WP_064853950.1 | -
Glycerol transport via channel | Glycerol [cytosol] <-> Glycerol [extracellular space] | several | - | WP_064853950.1 | -
H2O transport via diffusion | H2O [extracellular space] <-> H2O [cytosol] | several | - | none (spontaneous) | -
H2St | Hydrogen sulfide [extracellular space] <-> Hydrogen sulfide [cytosol] | several | - | none (spontaneous) | -
Potassium reversible transport  via proton symport | H+ [extracellular space] + Potassium [extracellular space] -> H+ [cytosol] + Potassium [cytosol] | several | - | WP_064857065.1 | -
Lactose transport via proton symport | H+ [extracellular space] + Lactose [extracellular space] <-> H+ [cytosol] + Lactose [cytosol] | several | - | - | -
L lactate reversible transport via proton symport | H+ [extracellular space] + L-Lactate [extracellular space] <-> H+ [cytosol] + L-Lactate [cytosol] | several | - | WP_064856659.1 | -
LYStiDF | L-Lysine [extracellular space] <-> L-Lysine [cytosol] | several | - | WP_064854826.1 | -
Sodium proton antiporter  HNA is 11 | Sodium [cytosol] + H+ [extracellular space] -> H+ [cytosol] + Sodium [extracellular space] | several | - | WP_064854476.1 or WP_064856428.1 or WP_064856430.1 or WP_064856432.1 | -
Ammonia reversible transport | Ammonium [extracellular space] <-> Ammonium [cytosol] | several | - | WP_082946983.1 (can also be spontaneous) | -
O2 transport  diffusion | O2 [extracellular space] <-> O2 [cytosol] | several | - | none (spontaneous) | -
L proline reversible transport via proton symport | H+ [extracellular space] + L-Proline [extracellular space] <-> H+ [cytosol] + L-Proline [cytosol] | several | - | WP_064853433.1 | -
Pyruvate transport in via proton symport | H+ [extracellular space] + Pyruvate [extracellular space] <-> H+ [cytosol] + Pyruvate [cytosol] | several | - | WP_064856659.1 | -
Spermidine transport out via proton antiport | Spermidine [cytosol] + H+ [extracellular space] -> H+ [cytosol] + Spermidine [extracellular space] | several | - | WP_082947125.1 | -
Urea transport via facilitate diffusion | Urea [extracellular space] <-> Urea [cytosol] | several | - | WP_064853950.1 | -
Ornithine transport via diffusion | Ornithine [extracellular space] <-> Ornithine [cytosol] | several | - | WP_064854826.1 | -
Putrescine/ornithine antiporter | Ornithine [cytosol] + Putrescine [extracellular space] <-> Putrescine [cytosol] + Ornithine [extracellular space] | several | - | - | -

Genes: WP_064854781.1, WP_064853433.1, WP_064854826.1, WP_064853872.1, WP_064853950.1, WP_064857065.1, WP_064856659.1, WP_064854476.1, WP_064856428.1, WP_064856430.1, WP_064856432.1, WP_082946983.1, WP_082947125.1

Subsystem: Transport, extracellular